MapMan bin: Solute transport > carrier-mediated transport > DMT superfamily
Species: Coffea canephora
Database: MapMan bin assignment (PLAZA 5.0)
Identifier: 24.2.1
Parent bin: Solute transport > carrier-mediated transport
Child terms with annotated genes: Solute transport > carrier-mediated transport > DMT superfamily > NST-TPT group (37); Solute transport > carrier-mediated transport > DMT superfamily > nucleobase cation transporter (UPS) (1); Solute transport > carrier-mediated transport > DMT superfamily > glutathione transporter (CLT) (2); Solute transport > carrier-mediated transport > DMT superfamily > solute transporter (NIPA) (8); Solute transport > carrier-mediated transport > DMT superfamily > solute transporter (UmamiT) (47); Solute transport > carrier-mediated transport > DMT superfamily > organic cation transporter (PUP) (16); Solute transport > carrier-mediated transport > DMT superfamily > solute transporter (TPPT) (4)

Solute transport > carrier-mediated transport > DMT superfamily > NST-TPT group (37):
- Cc00_g04260
- Cc11_g11270
- Cc01_g10980
- Cc07_g15220
- Cc02_g07020
- Cc01_g06310
- Cc02_g05450
- Cc04_g14240
- Cc05_g04890
- Cc02_g37170
- Cc09_g10880
- Cc10_g00040
- Cc01_g15260
- Cc10_g15210
- Cc01_g12230
- Cc09_g04080
- Cc08_g00840
- Cc11_g13340
- Cc02_g04330
- Cc06_g01780
- Cc08_g13580
- Cc05_g10130
- Cc07_g16590
- Cc05_g13450
- Cc08_g06570
- Cc07_g15210
- Cc10_g15240
- Cc01_g14020
- Cc06_g08570
- Cc01_g17330
- Cc08_g13940
- Cc02_g38980
- Cc06_g17940
- Cc02_g13860
- Cc07_g01970
- Cc08_g00550
- Cc05_g03120

Solute transport > carrier-mediated transport > DMT superfamily > nucleobase cation transporter (UPS) (1):
- Cc11_g11970

Solute transport > carrier-mediated transport > DMT superfamily > glutathione transporter (CLT) (2):
Cc00_g10200, Cc10_g08530

Solute transport > carrier-mediated transport > DMT superfamily > solute transporter (NIPA) (8):
- Cc01_g05690
- Cc00_g06990
- Cc08_g10890
- Cc02_g22980
- Cc07_g01420
- Cc02_g16470
- Cc03_g08370
- Cc06_g22570

Solute transport > carrier-mediated transport > DMT superfamily > solute transporter (UmamiT) (47):
Cc07_g17010, Cc08_g05620, Cc09_g08800, Cc02_g08320, Cc09_g02950, Cc04_g12950, Cc08_g17110, Cc10_g02240, Cc08_g17100, Cc01_g03080, Cc01_g04610, Cc07_g19990, Cc10_g14820, Cc07_g17000, Cc07_g17310, Cc03_g05360, Cc01_g04600, Cc06_g20270, Cc07_g17020, Cc10_g10920, Cc07_g21370, Cc10_g14810, Cc02_g35440, Cc03_g14930, Cc10_g12900,
Cc11_g14390, Cc11_g14380, Cc07_g18610, Cc04_g06760, Cc07_g17560, Cc06_g14090, Cc07_g02470, Cc02_g22010, Cc02_g22030, Cc07_g18590, Cc07_g18620, Cc11_g14400, Cc07_g18600, Cc11_g10090, Cc00_g15180, Cc07_g21380, Cc11_g10080, Cc08_g12360, Cc06_g03030, Cc06_g14100, Cc07_g12610, Cc07_g17030

Solute transport > carrier-mediated transport > DMT superfamily > organic cation transporter (PUP) (16):
- Cc02_g25680
- Cc03_g11350
- Cc03_g13540
- Cc06_g15040
- Cc08_g01770
- Cc08_g01780
- Cc08_g11780
- Cc09_g04610
- Cc09_g08430
- Cc09_g09080
- Cc09_g09090
- Cc09_g09160
- Cc10_g06500
- Cc10_g06800
- Cc10_g15390
- Cc10_g15400

Solute transport > carrier-mediated transport > DMT superfamily > solute transporter (TPPT) (4):
- Cc01_g17120
- Cc03_g11300
- Cc06_g05590
- Cc08_g00420
